# Arginine and proline metabolism - Janthinobacterium rivuli
KEGG pathway jri00330
Organism: Janthinobacterium rivuli (Prokaryotes > Bacteria > Betaproteobacteria > Janthinobacterium)
The steps and any description are KEGG's general ones. This genome's genes are matched to them by orthology.
Class: Metabolism > Amino acid metabolism

[Arginine succinyltransferase pathway, arginine => glutamate (module M00879, complete in this genome)]
(1) L-Arginine => N2-Succinyl-L-arginine. Succinyl-CoA + L-Arginine <=> CoA + N2-Succinyl-L-arginine (R00832, EC 2.3.1.109). Catalysed by arginine N-succinyltransferase: astA (P9875_28285), P9875_28290.
(2) N2-Succinyl-L-arginine => N2-Succinyl-L-ornithine. N2-Succinyl-L-arginine + 2 H2O <=> N2-Succinyl-L-ornithine + CO2 + 2 Ammonia (R04189, EC 3.5.3.23). Catalysed by succinylarginine dihydrolase: astB (P9875_28275).
(3) N2-Succinyl-L-ornithine => N-Succinyl-L-glutamate 5-semialdehyde. N2-Succinyl-L-ornithine + 2-Oxoglutarate <=> N-Succinyl-L-glutamate 5-semialdehyde + L-Glutamate (R04217, EC 2.6.1.81). Catalysed by succinylornithine aminotransferase: astC (P9875_28295).
(4) N-Succinyl-L-glutamate 5-semialdehyde => N-Succinyl-L-glutamate. N-Succinyl-L-glutamate 5-semialdehyde + NAD+ + H2O <=> N-Succinyl-L-glutamate + NADH + H+ (R05049, EC 1.2.1.71). Catalysed by succinylglutamic semialdehyde dehydrogenase: astD (P9875_28280).
(5) N-Succinyl-L-glutamate => L-Glutamate. N-Succinyl-L-glutamate + H2O <=> L-Glutamate + Succinate (R00411, EC 3.5.1.96). Catalysed by succinylglutamate desuccinylase: P9875_28265.

[Proline biosynthesis, glutamate => proline (module M00015, complete in this genome)]
(1) L-Glutamate => L-Glutamyl 5-phosphate. ATP + L-Glutamate <=> ADP + L-Glutamyl 5-phosphate (R00239, EC 2.7.2.11). Catalysed by glutamate 5-kinase: proB (P9875_06440).
(2) L-Glutamyl 5-phosphate => L-Glutamate 5-semialdehyde. L-Glutamate 5-semialdehyde + Orthophosphate + NADP+ <=> L-Glutamyl 5-phosphate + NADPH + H+ (R03313, EC 1.2.1.41). Catalysed by glutamate-5-semialdehyde dehydrogenase: P9875_27845.
(3) L-Glutamate 5-semialdehyde <=> (S)-1-Pyrroline-5-carboxylate. L-Glutamate 5-semialdehyde <=> (S)-1-Pyrroline-5-carboxylate + H2O (R03314). Non-enzymatic.
(4) (S)-1-Pyrroline-5-carboxylate <=> L-Proline. L-Proline + NADP+ <=> (S)-1-Pyrroline-5-carboxylate + NADPH + H+ (R01251, EC 1.5.1.2). Catalysed by pyrroline-5-carboxylate reductase: proC (P9875_05345).

[Proline degradation, proline => glutamate (module M00970, complete in this genome)]
(1) L-Proline => (S)-1-Pyrroline-5-carboxylate. L-Proline + Quinone <=> (S)-1-Pyrroline-5-carboxylate + Hydroquinone (R01253, EC 1.5.5.2). Catalysed by RHH-type transcriptional regulator, proline utilization regulon repressor / proline dehydrogenase / delta 1-pyrroline-5-carboxylate dehydrogenase: putA (P9875_01530).
(2) (S)-1-Pyrroline-5-carboxylate <=> L-Glutamate 5-semialdehyde. L-Glutamate 5-semialdehyde <=> (S)-1-Pyrroline-5-carboxylate + H2O (R03314). Non-enzymatic.
(3) L-Glutamate 5-semialdehyde => L-Glutamate. L-Glutamate 5-semialdehyde + NADP+ + H2O <=> L-Glutamate + NADPH + H+ (R13148, EC 1.2.1.88). Catalysed by RHH-type transcriptional regulator, proline utilization regulon repressor / proline dehydrogenase / delta 1-pyrroline-5-carboxylate dehydrogenase: putA.

[Polyamine biosynthesis, arginine => agmatine => putrescine => spermidine (module M00133, partly present)]
(1) L-Arginine => Agmatine. L-Arginine <=> Agmatine + CO2 (R00566, EC 4.1.1.19). Catalysed by arginine decarboxylase: P9875_18035.
(2) Agmatine => Putrescine. Reaction R01157. No gene is listed for this step.
(3) New starting compound: S-Adenosyl-L-methionine => S-Adenosylmethioninamine. S-Adenosyl-L-methionine + H+ <=> S-Adenosylmethioninamine + CO2 (R00178, EC 4.1.1.50). Catalysed by S-adenosylmethionine decarboxylase: speD (P9875_01670).
(4) S-Adenosylmethioninamine + Putrescine => Spermidine. S-Adenosylmethioninamine + Putrescine <=> 5'-Methylthioadenosine + Spermidine (R01920, EC 2.5.1.16). Catalysed by spermidine synthase: P9875_01695, P9875_12690.

[Further reactions]
* N4-Acetylaminobutanal => 4-Acetamidobutanoate. N4-Acetylaminobutanal + NAD+ + H2O <=> 4-Acetamidobutanoate + NADH + H+ (R05050, EC 1.2.1.3). Catalysed by aldehyde dehydrogenase (NAD+): P9875_06185.
* (S)-1-Pyrroline-5-carboxylate <=> L-Proline. L-Proline + NAD+ <=> (S)-1-Pyrroline-5-carboxylate + NADH + H+ (R01248, EC 1.5.1.2). Catalysed by pyrroline-5-carboxylate reductase: proC.
* 4-Guanidinobutanamide => 4-Guanidinobutanoate. 4-Guanidinobutanamide + H2O <=> 4-Guanidinobutanoate + Ammonia (R03180, EC 3.5.1.4). Catalysed by amidase: P9875_11255, P9875_16075.
* 4-Guanidinobutanal => 4-Guanidinobutanoate. 4-Guanidinobutanal + NAD+ + H2O <=> 4-Guanidinobutanoate + NADH + H+ (R03177, EC 1.2.1.54). Catalysed by 4-guanidinobutyraldehyde dehydrogenase / NAD-dependent aldehyde dehydrogenase: P9875_27455.
* 4-Aminobutyraldehyde => 4-Aminobutanoate. 4-Aminobutyraldehyde + NADP+ + H2O <=> 4-Aminobutanoate + NADPH + H+ (R01986, EC 1.2.1.3). Catalysed by aldehyde dehydrogenase (NAD+): P9875_06185.
* 4-Aminobutyraldehyde => 4-Aminobutanoate. 4-Aminobutyraldehyde + NAD+ + H2O <=> 4-Aminobutanoate + NADH + H+ (R02549, EC 1.2.1.3, 1.2.1.-). Catalysed by aldehyde dehydrogenase (NAD+): P9875_06185; 4-guanidinobutyraldehyde dehydrogenase / NAD-dependent aldehyde dehydrogenase: P9875_27455.
* Putrescine => 4-Aminobutyraldehyde. Putrescine + Pyruvate <=> 4-Aminobutyraldehyde + L-Alanine (R08714, EC 2.6.1.113). Catalysed by putrescine---pyruvate transaminase: P9875_27475.
* Creatinine => N-Methylhydantoin. Creatinine + H2O <=> N-Methylhydantoin + Ammonia (R02922, EC 3.5.4.21). Catalysed by cytosine/creatinine deaminase: P9875_24795.
* L-Glutamate 5-semialdehyde => L-Glutamate. L-Glutamate 5-semialdehyde + NAD+ + H2O <=> L-Glutamate + NADH + H+ (R00245, EC 1.2.1.88). Catalysed by RHH-type transcriptional regulator, proline utilization regulon repressor / proline dehydrogenase / delta 1-pyrroline-5-carboxylate dehydrogenase: putA.
* (S)-1-Pyrroline-5-carboxylate => L-Glutamate. (S)-1-Pyrroline-5-carboxylate + NAD+ + 2 H2O <=> L-Glutamate + NADH + H+ (R00707, EC 1.2.1.88). Catalysed by RHH-type transcriptional regulator, proline utilization regulon repressor / proline dehydrogenase / delta 1-pyrroline-5-carboxylate dehydrogenase: putA.
* L-1-Pyrroline-3-hydroxy-5-carboxylate => Hydroxyproline. Hydroxyproline + NAD+ <=> L-1-Pyrroline-3-hydroxy-5-carboxylate + NADH + H+ (R03291, EC 1.5.1.2). Catalysed by pyrroline-5-carboxylate reductase: proC.
* L-1-Pyrroline-3-hydroxy-5-carboxylate => Hydroxyproline. Hydroxyproline + NADP+ <=> L-1-Pyrroline-3-hydroxy-5-carboxylate + NADPH + H+ (R03293, EC 1.5.1.2). Catalysed by pyrroline-5-carboxylate reductase: proC.
* L-4-Hydroxyglutamate semialdehyde => L-erythro-4-Hydroxyglutamate. L-erythro-4-Hydroxyglutamate + NADH + H+ <=> L-4-Hydroxyglutamate semialdehyde + NAD+ + H2O (R05051, EC 1.2.1.88). Catalysed by RHH-type transcriptional regulator, proline utilization regulon repressor / proline dehydrogenase / delta 1-pyrroline-5-carboxylate dehydrogenase: putA.
* L-1-Pyrroline-3-hydroxy-5-carboxylate => L-erythro-4-Hydroxyglutamate. L-1-Pyrroline-3-hydroxy-5-carboxylate + NAD+ + 2 H2O <=> L-erythro-4-Hydroxyglutamate + NADH + H+ (R04444, EC 1.2.1.88). Catalysed by RHH-type transcriptional regulator, proline utilization regulon repressor / proline dehydrogenase / delta 1-pyrroline-5-carboxylate dehydrogenase: putA.
* L-1-Pyrroline-3-hydroxy-5-carboxylate => L-erythro-4-Hydroxyglutamate. L-1-Pyrroline-3-hydroxy-5-carboxylate + NADP+ + 2 H2O <=> L-erythro-4-Hydroxyglutamate + NADPH + H+ (R04445, EC 1.2.1.88). Catalysed by RHH-type transcriptional regulator, proline utilization regulon repressor / proline dehydrogenase / delta 1-pyrroline-5-carboxylate dehydrogenase: putA.
* Peptide => L-Proline. Peptide + H2O <=> L-Proline + Peptide (R00135, EC 3.4.11.5). Catalysed by proline iminopeptidase: pip (P9875_02125).

[Modules complete in this genome]
* Proline biosynthesis, glutamate => proline (M00015)
* Arginine succinyltransferase pathway, arginine => glutamate (M00879)
* Proline degradation, proline => glutamate (M00970)
